Organism: Chara braunii

Inferred computationally, by protein orthology, from the curated rice pathway; names of forms and residue numbers follow that pathway's proteins.

Steps (the source gives no order):

Step 1: Removal of remaining Flap
Inputs: Processive complex:Okazaki fragment:Remaining flap
Outputs: Processive complex:nicked DNA from adjacent Okazaki fragments
Compartment: nucleoplasm
Catalysed by: CBR_g39652, 5'-flap endonuclease activity
Where:
  Processive complex:Okazaki fragment:Remaining flap = complex of Okazaki fragment, Remaining Flap, origin of replication, PCNA homotrimer, DNA polymerase delta tetramer
  PCNA homotrimer = complex of 3 CBR_g8027
  DNA polymerase delta tetramer = complex of CBR_g38906, Ghost homologue of POLD2, Ghost homologue of POLD3, Ghost homologue of POLD4
  Processive complex:nicked DNA from adjacent Okazaki fragments = complex of origin of replication, PCNA homotrimer, DNA polymerase delta tetramer, Okazaki fragment minus Flap

Step 2: Joining of adjacent Okazaki fragments
Inputs: Okazaki fragment
Outputs: ligated okazaki fragment
Compartment: nucleoplasm
Catalysed by: CBR_g45434, DNA ligase activity (EC 6.5.1)

Genes (4): CBR_g38906, CBR_g39652, CBR_g45434, CBR_g8027

Name of the pathway: Maturation
Plant Reactome R-CBA-9675782

Parent pathway: Synthesis of DNA